Organism: Nocardioides jejuensis. Proteins placed by automatic annotation (unreviewed entries).

Sub-pathway: (S)-tetrahydrodipicolinate from L-aspartate
Step 1 of 4: aspartate kinase (EC 2.7.2.4). Genes: EPD65_13995 (A0A4R1BX52)
  L-aspartate + ATP = 4-phospho-L-aspartate + ADP [RHEA:23776]
Step 2 of 4: aspartate-semialdehyde dehydrogenase (EC 1.2.1.11). Genes: asd (EPD65_14000, A0A4R1BWY3)
  L-aspartate 4-semialdehyde + phosphate + NADP(+) = 4-phospho-L-aspartate + NADPH + H(+) [RHEA:24284]
Step 3 of 4: 4-hydroxy-tetrahydrodipicolinate synthase (EC 4.3.3.7). Genes: dapA (EPD65_07475, A0A4R1CCV0)
  L-aspartate 4-semialdehyde + pyruvate = (2S,4S)-4-hydroxy-2,3,4,5-tetrahydrodipicolinate + H2O + H(+) [RHEA:34171]
Step 4 of 4: 4-hydroxy-tetrahydrodipicolinate reductase (EC 1.17.1.8). Genes: dapB (EPD65_15035, A0A4R1BUA6)
  (S)-2,3,4,5-tetrahydrodipicolinate + NAD(+) + H2O = (2S,4S)-4-hydroxy-2,3,4,5-tetrahydrodipicolinate + NADH + H(+) [RHEA:35323]
  (S)-2,3,4,5-tetrahydrodipicolinate + NADP(+) + H2O = (2S,4S)-4-hydroxy-2,3,4,5-tetrahydrodipicolinate + NADPH + H(+) [RHEA:35331]

Sub-pathway: LL-2,6-diaminopimelate from (S)-tetrahydrodipicolinate (succinylase route)
Step 1 of 3: 2,3,4,5-tetrahydropyridine-2,6-dicarboxylate N-succinyltransferase (EC 2.3.1.117). Genes: dapD (EPD65_09295, A0A4R1C101)
  (S)-2,3,4,5-tetrahydrodipicolinate + succinyl-CoA + H2O = (S)-2-succinylamino-6-oxoheptanedioate + CoA [RHEA:17325]

Sub-pathway: DL-2,6-diaminopimelate from LL-2,6-diaminopimelate
Step 1 of 1: diaminopimelate epimerase (EC 5.1.1.7). Genes: dapF (EPD65_04205, A0A4R1CGQ4)
  (2S,6S)-2,6-diaminopimelate = meso-2,6-diaminopimelate [RHEA:15393]

Sub-pathway: L-lysine from DL-2,6-diaminopimelate
Step 1 of 1: diaminopimelate decarboxylase (EC 4.1.1.20). Genes: lysA (EPD65_00850, A0A4R1CI64)
  meso-2,6-diaminopimelate + H(+) = L-lysine + CO2 [RHEA:15101]

Pathway: L-lysine biosynthesis via DAP pathway (amino-acid biosynthesis) in Nocardioides jejuensis.
